Aminoacyl-tRNA synthetases in Paradesulfovibrio bizertensis SY-1

Genome GCF_021391355.1 (Thermodesulfobacteriota); 23 of 26 orthologous groups present.

- AlaS, Alanyl-tRNA synthetase (COG0013; EC 6.1.1.7): LWC08_RS04605 (WP_078684750.1, 147 aa)
- AsnS, Aspartyl/asparaginyl-tRNA synthetase (COG0017; EC 6.1.1.22): LWC08_RS12660 (WP_078686239.1, 463 aa)
- ArgS, Arginyl-tRNA synthetase (COG0018; EC 6.1.1.19): LWC08_RS07315 (WP_233815251.1, 550 aa)
- AspS, Aspartyl-tRNA synthetase (COG0173; EC 6.1.1.12): LWC08_RS12230 (WP_078685289.1, 606 aa)
- CysS, Cysteinyl-tRNA synthetase (COG0215; EC 6.1.1.16): LWC08_RS05370 (WP_078684971.1, 485 aa)
- GatA, Asp-tRNAAsn/Glu-tRNAGln amidotransferase A subunit or related amidase (COG0154; EC 6.3.5.7): LWC08_RS07675 (WP_233812609.1, 488 aa)
- GatB, Asp-tRNAAsn/Glu-tRNAGln amidotransferase B subunit (COG0064): LWC08_RS05545 (WP_078685002.1, 476 aa)
- GatC, Asp-tRNAAsn/Glu-tRNAGln amidotransferase C subunit (COG0721): LWC08_RS07670 (WP_078685490.1, 94 aa)
- GlyS, Glycyl-tRNA synthetase beta subunit (COG0751; EC 6.1.1.14): LWC08_RS04305 (WP_078684806.1, 695 aa)
- GlyQ, Glycyl-tRNA synthetase alpha subunit (COG0752; EC 6.1.1.14): LWC08_RS04300 (WP_078684807.1, 289 aa)
- HisS, Histidyl-tRNA synthetase (COG0124; EC 6.1.1.21): LWC08_RS12225 (WP_078685290.1, 416 aa)
- IleS, Isoleucyl-tRNA synthetase (COG0060; EC 6.1.1.5): LWC08_RS04570 (WP_233814763.1, 938 aa)
- LeuS, Leucyl-tRNA synthetase (COG0495; EC 6.1.1.4): LWC08_RS13205 (WP_078683425.1, 829 aa)
- LysU, Lysyl-tRNA synthetase (class II) (COG1190; EC 6.1.1.6): LWC08_RS08145 (WP_078685578.1, 505 aa)
- MetG, Methionyl-tRNA synthetase (COG0143; EC 6.1.1.10): LWC08_RS08090 (WP_233812645.1, 649 aa)
- PheS, Phenylalanyl-tRNA synthetase alpha subunit (COG0016; EC 6.1.1.20): LWC08_RS12610 (WP_078685223.1, 350 aa)
- PheT, Phenylalanyl-tRNA synthetase beta subunit (COG0072; EC 6.1.1.20): LWC08_RS11360 (WP_233813255.1, 799 aa)
- ProS, Prolyl-tRNA synthetase (COG0442; EC 6.1.1.15): LWC08_RS07365 (WP_233815261.1, 579 aa)
- SerS, Seryl-tRNA synthetase (COG0172; EC 6.1.1.11): LWC08_RS11330 (WP_233813249.1, 426 aa)
- TrpS, Tryptophanyl-tRNA synthetase (COG0180; EC 6.1.1.2): LWC08_RS08860 (WP_078684454.1, 331 aa)
- TyrS, Tyrosyl-tRNA synthetase (COG0162; EC 6.1.1.1): LWC08_RS10940 (WP_078685894.1, 417 aa)
- ThrS, Threonyl-tRNA synthetase (COG0441; EC 6.1.1.3): LWC08_RS12590 (WP_078685227.1, 649 aa)
- ValS, Valyl-tRNA synthetase (COG0525; EC 6.1.1.9): LWC08_RS10450 (WP_078685608.1, 886 aa)
Not found in this genome: GRS1 (COG0423), LysS (COG1384), SepRS (COG2024)
